Organism: Paeniglutamicibacter gangotriensis Lz1y. Proteins placed by automatic annotation (unreviewed entries).

Other members. Genes: efp (ADIAG_03005, M7MRQ9)

Pathway: polypeptide chain elongation (protein biosynthesis) in Paeniglutamicibacter gangotriensis Lz1y.
